# Nitrogen metabolism - Rossellomorea vietnamensis
KEGG pathway bvq00910
Organism: Rossellomorea vietnamensis (Prokaryotes > Bacteria > Bacilli > Rossellomorea)
The steps and any description are KEGG's general ones. This genome's genes are matched to them by orthology.
Class: Metabolism > Energy metabolism

Reactions:
* Nitrite => Ammonia. Ammonia + 2 H2O + 6 Oxidized ferredoxin <=> Nitrite + 6 Reduced ferredoxin + 6 H+ (R00790, EC 1.7.7.1). Catalysed by ferredoxin-nitrite reductase: FHE72_12145.
* Ammonia => L-Glutamine. ATP + L-Glutamate + Ammonia <=> ADP + Orthophosphate + L-Glutamine (R00253, EC 6.3.1.2). Catalysed by glutamine synthetase: glnA (FHE72_10480).
* L-Glutamate <=> Ammonia. L-Glutamate + NAD+ + H2O <=> 2-Oxoglutarate + Ammonia + NADH + H+ (R00243, EC 1.4.1.2, 1.4.1.3). Catalysed by glutamate dehydrogenase: FHE72_14115, FHE72_19390; glutamate dehydrogenase (NAD(P)+): FHE72_21185.
* L-Glutamate <=> Ammonia. L-Glutamate + NADP+ + H2O <=> 2-Oxoglutarate + Ammonia + NADPH + H+ (R00248, EC 1.4.1.13, 1.4.1.3). Catalysed by glutamate dehydrogenase (NAD(P)+): FHE72_21185; glutamate synthase (NADPH) small chain: gltD (FHE72_06345).
* L-Glutamine => L-Glutamate. 2 L-Glutamate + NADP+ <=> L-Glutamine + 2-Oxoglutarate + NADPH + H+ (R00114, EC 1.4.1.13). Catalysed by glutamate synthase (NADPH) small chain: gltD.
* CO2 => HCO3-. HCO3- + H+ <=> CO2 + H2O (R10092, EC 4.2.1.1). Catalysed by carbonic anhydrase: FHE72_03065.
* 2-Nitropropane => Nitrite. Ethylnitronate + Oxygen + Reduced FMN <=> Acetaldehyde + Nitrite + FMN + H2O (R00025, EC 1.13.12.16). Catalysed by nitronate monooxygenase: FHE72_11455.
